Organism: Guillardia theta CCMP2712. Proteins placed by automatic annotation (unreviewed entries).

Sub-pathway: D-ribose 5-phosphate from D-ribulose 5-phosphate (non-oxidative stage)
Step 1 of 1: ribose-5-phosphate isomerase (EC 5.3.1.6). Genes: GUITHDRAFT_103308 (L1JQI1), GUITHDRAFT_62862 (L1K4B1)
  aldehydo-D-ribose 5-phosphate = D-ribulose 5-phosphate [RHEA:14657]

Sub-pathway: D-glyceraldehyde 3-phosphate and beta-D-fructose 6-phosphate from D-ribose 5-phosphate and D-xylulose 5-phosphate (non-oxidative stage)
Step 2 of 3: transaldolase (EC 2.2.1.2). Genes: GUITHDRAFT_77986 (L1IND4), GUITHDRAFT_114664 (L1ITM1), GUITHDRAFT_78789 (A0A0C3SY94)
  D-sedoheptulose 7-phosphate + D-glyceraldehyde 3-phosphate = D-erythrose 4-phosphate + beta-D-fructose 6-phosphate [RHEA:17053]

Pathway: pentose phosphate pathway (carbohydrate degradation) in Guillardia theta CCMP2712.
